FAD biosynthesis in Flavobacterium cheniae

Class: Cofactor biosynthesis. Proteins placed by automatic annotation (unreviewed entries).

Sub-pathway: FAD from FMN
Step 1 of 1: FAD synthase (EC 2.7.7.2); riboflavin kinase (EC 2.7.1.26). Genes: IP97_02449 (A0A562KAI1)
  FMN + ATP + H(+) = FAD + diphosphate [RHEA:17237]
  riboflavin + ATP = FMN + ADP + H(+) [RHEA:14357]
